O-Antigen nucleotide sugar biosynthesis - Paenibacillus woosongensis
KEGG pathway pwn00541
Organism: Paenibacillus woosongensis (Prokaryotes > Bacteria > Bacilli > Paenibacillus)
Projected from a reference pathway through KEGG orthologs, so not all of it need apply to this organism.
Class: Metabolism > Glycan biosynthesis and metabolism

[dTDP-L-Rha biosynthesis, Glc-1P => dTDP-L-Rha (module M00793, complete in this genome)]
1. D-Glucose 1-phosphate => dTDP-glucose. dTTP + D-Glucose 1-phosphate <=> Diphosphate + dTDP-glucose (R02328, EC 2.7.7.24). Catalysed by glucose-1-phosphate thymidylyltransferase: QNH46_06805, QNH46_21830.
2. dTDP-glucose => dTDP-4-oxo-6-deoxy-D-glucose. dTDP-glucose <=> dTDP-4-oxo-6-deoxy-D-glucose + H2O (R06513, EC 4.2.1.46). Catalysed by dTDP-glucose 4,6-dehydratase: rfbB (QNH46_21820).
3. dTDP-4-oxo-6-deoxy-D-glucose <=> dTDP-4-dehydro-beta-L-rhamnose (R06514, EC 5.1.3.13). Catalysed by dTDP-4-dehydrorhamnose 3,5-epimerase: rfbC (QNH46_21825).
4. dTDP-4-dehydro-beta-L-rhamnose => dTDP-L-rhamnose. dTDP-L-rhamnose + NADP+ <=> dTDP-4-dehydro-beta-L-rhamnose + NADPH + H+ (R02777, EC 1.1.1.133). Catalysed by dTDP-4-dehydrorhamnose reductase: QNH46_06860, rfbD (QNH46_21815).

[UDP-GalNAcA biosynthesis, UDP-GlcNAc => UDP-GalNAcA (module M01036, partly present)]
1. UDP-N-acetyl-alpha-D-glucosamine => UDP-N-acetyl-2-amino-2-deoxy-D-glucuronate. UDP-N-acetyl-alpha-D-glucosamine + 2 NAD+ + H2O <=> UDP-N-acetyl-2-amino-2-deoxy-D-glucuronate + 2 NADH + 2 H+ (R00421, EC 1.1.1.136). Catalysed by UDP-N-acetyl-D-glucosamine/UDP-N-acetyl-D-galactosamine dehydrogenase: QNH46_18870; UDP-N-acetyl-D-glucosamine dehydrogenase: QNH46_06885, QNH46_15330.
2. UDP-N-acetyl-2-amino-2-deoxy-D-glucuronate <=> UDP-N-acetyl-D-galactosaminuronic acid. Reaction R08706. No gene is listed for this step.
3. From the substrate of step 1: UDP-N-acetyl-alpha-D-glucosamine => UDP-N-acetyl-D-galactosamine. Reaction R00418. No gene is listed for this step.
4. UDP-N-acetyl-D-galactosamine => UDP-N-acetyl-D-galactosaminuronic acid. UDP-N-acetyl-D-galactosamine + 2 NAD+ + H2O <=> UDP-N-acetyl-D-galactosaminuronic acid + 2 NADH + 2 H+ (R06894, EC 1.1.1.-). Catalysed by UDP-N-acetyl-D-glucosamine/UDP-N-acetyl-D-galactosamine dehydrogenase: QNH46_18870.

[Further reactions]
UDP-N-acetyl-alpha-D-glucosamine => UDP-2-acetamido-2,6-dideoxy-beta-L-arabino-hexos-4-ulose. UDP-N-acetyl-alpha-D-glucosamine <=> UDP-2-acetamido-2,6-dideoxy-beta-L-arabino-hexos-4-ulose + H2O (R09697, EC 4.2.1.115). Catalysed by UDP-N-acetylglucosamine 4,6-dehydratase: QNH46_06855, QNH46_06895.
UDP-glucose => UDP-glucuronate. UDP-glucose + H2O + 2 NAD+ <=> UDP-glucuronate + 2 NADH + 2 H+ (R00286, EC 1.1.1.22). Catalysed by UDPglucose 6-dehydrogenase: QNH46_21845.
GDP-4-dehydro-6-deoxy-D-mannose => GDP-4-amino-4,6-dideoxy-alpha-D-mannose. GDP-4-amino-4,6-dideoxy-alpha-D-mannose + 2-Oxoglutarate <=> GDP-4-dehydro-6-deoxy-D-mannose + L-Glutamate (R10460, EC 2.6.1.102). Catalysed by perosamine synthetase: QNH46_09100.
UDP-N-acetyl-alpha-D-glucosamine <=> UDP-N-acetyl-D-mannosamine (R00420, EC 5.1.3.14). Catalysed by UDP-N-acetylglucosamine 2-epimerase (non-hydrolysing): wecB (QNH46_06850), wecB (QNH46_09085), wecB (QNH46_22425).
D-Glucose 1-phosphate <=> UDP-glucose. UTP + D-Glucose 1-phosphate <=> Diphosphate + UDP-glucose (R00289, EC 2.7.7.9). Catalysed by UTP--glucose-1-phosphate uridylyltransferase: galU (QNH46_04720), galU (QNH46_21875).
N-Acetyl-alpha-D-glucosamine 1-phosphate => UDP-N-acetyl-alpha-D-glucosamine. UTP + N-Acetyl-alpha-D-glucosamine 1-phosphate <=> Diphosphate + UDP-N-acetyl-alpha-D-glucosamine (R00416, EC 2.7.7.23). Catalysed by bifunctional UDP-N-acetylglucosamine pyrophosphorylase / glucosamine-1-phosphate N-acetyltransferase: glmU (QNH46_00185).

[Other genes on the map]
galE (QNH46_17935): UDP-glucose 4-epimerase GalE [K01784; EC 5.1.3.2]
glf (QNH46_05385): UDP-galactopyranose mutase [K01854; EC 5.4.99.9]
manA (QNH46_15850): mannose-6-phosphate isomerase, class I [K01809; EC 5.3.1.8]

[Modules complete in this genome]
dTDP-L-Rha biosynthesis, Glc-1P => dTDP-L-Rha (M00793)
